Organism: Agreia COWG, genome GCF_904528075.1 (Actinomycetota); 4 of 5 orthologous groups of one pathway present.

- XapA, Purine nucleoside phosphorylase (COG0005; EC 2.4.2.1): AGREI_RS03765 (WP_202566184.1, 277 aa)
  (1) a purine D-ribonucleoside + phosphate = a purine nucleobase + alpha-D-ribose 1-phosphate. (2) a purine 2'-deoxy-D-ribonucleoside + phosphate = a purine nucleobase + 2-deoxy-alpha-D-ribose 1-phosphate
- Apt, Adenine/guanine phosphoribosyltransferases (COG0503; EC 2.4.2.7): AGREI_RS10380 (WP_202563631.1, 179 aa)
  AMP + diphosphate = 5-phospho-alpha-D-ribose 1-diphosphate + adenine
- HptA, Hypoxanthine-guanine phosphoribosyltransferase (COG0634; EC 2.4.2.8): AGREI_RS12670 (WP_202564097.1, 183 aa)
  IMP + diphosphate = hypoxanthine + 5-phospho-alpha-D-ribose 1-diphosphate
- Hpt1, Hypoxanthine phosphoribosyltransferase (COG2236; EC  2.4.2.8;EC 2.4.2.22): AGREI_RS09105 (WP_202562915.1, 172 aa)
  IMP + diphosphate = hypoxanthine + 5-phospho-alpha-D-ribose 1-diphosphate; XMP + diphosphate = xanthine + 5-phospho-alpha-D-ribose 1-diphosphate
Not found in this genome: DeoD (COG0813)

Pathway or system: Purine salvage.
